D-alanine biosynthesis in Vreelandella glaciei

Class: Amino-acid biosynthesis. Proteins placed by automatic annotation (unreviewed entries).

Sub-pathway: D-alanine from L-alanine
Step 1 of 1: alanine racemase (EC 5.1.1.1). Genes: alr (HZS80_10450, A0A7Z0LT73)
  L-alanine = D-alanine [RHEA:20249]
